Organism: Luteibacter pinisoli. Proteins placed by automatic annotation (unreviewed entries).

Sub-pathway: L-threonine from L-aspartate
Step 2 of 5: aspartate-semialdehyde dehydrogenase (EC 1.2.1.11). Genes: asd (FIV34_07815, A0A4Y5Z3L6)
  L-aspartate 4-semialdehyde + phosphate + NADP(+) = 4-phospho-L-aspartate + NADPH + H(+) [RHEA:24284]
Step 3 of 5: homoserine dehydrogenase (EC 1.1.1.3). Genes: FIV34_19450 (A0A4Y5Z6U3), FIV34_16230 (A0A4Y5Z909)
  L-homoserine + NAD(+) = L-aspartate 4-semialdehyde + NADH + H(+) [RHEA:15757]
  L-homoserine + NADP(+) = L-aspartate 4-semialdehyde + NADPH + H(+) [RHEA:15761]
Step 4 of 5: homoserine kinase (EC 2.7.1.39). Genes: thrB (FIV34_19455, A0A4Y5Z7D7)
  L-homoserine + ATP = O-phospho-L-homoserine + ADP + H(+) [RHEA:13985]
Step 5 of 5: threonine synthase (EC 4.2.3.1). Genes: thrC (FIV34_19460, A0A4Y5Z6X3)
  O-phospho-L-homoserine + H2O = L-threonine + phosphate [RHEA:10840]

Not placed at a step:
Other members. Genes: FIV34_16575 (A0A4Y5Z8K3)

Pathway: L-threonine biosynthesis (amino-acid biosynthesis) in Luteibacter pinisoli.
